A KEGG organism pathway
Organism: Treponema pallidum subsp. pallidum Nichols (Prokaryotes > Bacteria > Spirochaetota > Treponema)
Derived from the reference map by orthology, which does not show that the pathway is active here.

Interactions and regulation (reference wiring, genes placed by orthology)
  TP_0863 [iscS] activates TP_0559 [thiI].

Genes
  TP_0863: nitrogen fixation protein (nifS-2) [K04487; EC 2.8.1.7]
  TP_0559: conserved hypothetical protein [K03151; EC 2.8.1.4]

Name of this pathway: Sulfur relay system - Treponema pallidum subsp. pallidum Nichols
KEGG pathway tpa04122
Class: Genetic Information Processing > Folding, sorting and degradation
